A KEGG organism pathway
Organism: Flavobacterium litorale (Prokaryotes > Bacteria > Bacteroidota > Flavobacterium)
Genes are placed on KEGG's reference pathway by orthology. The organism may not use every step.

Genes:
* K1I41_07205: MBOAT family protein [K19294]

The pathway described above: Exopolysaccharide biosynthesis - Flavobacterium litorale
KEGG pathway flo00543
Class: Metabolism > Glycan biosynthesis and metabolism

Extracellular polysaccharides or exopolysaccharides (EPS) are diverse macromolecules synthesized by microorganisms and secreted into the surrounding environment. Major parts of biofilms for bacterial communities are formed by exopolysaccharides, such as colonic acid, alginate, Psl polysaccharide, poly-N-acetyl-glucosamine and vibrio polysaccharide. Other examples of EPSs include amylovoran and stewartan in plant-pathogenic bacteria, as well as industrially used xanthan.
